Protein translocation > endoplasmic reticulum > GET post-translational insertion system > GET4-GET5 scaffold subcomplex > component SGT2
Selaginella moellendorffii, MapMan bin assignment (PLAZA 5.0)

Identifier: 23.3.2.3.2
Parent bin: Protein translocation > endoplasmic reticulum > GET post-translational insertion system > GET4-GET5 scaffold subcomplex

Genes assigned to this bin (1):
- SMO134G0039
